Organism: Flavobacterium akiainvivens. Proteins placed by automatic annotation (unreviewed entries).

Sub-pathway: GMP from XMP (L-Gln route)
Step 1 of 1: GMP synthase (glutamine-hydrolyzing) (EC 6.3.5.2). Genes: guaA (AM493_07390, A0A0M9VHS7)
  XMP + L-glutamine + ATP + H2O = GMP + L-glutamate + AMP + diphosphate + 2 H(+) [RHEA:11680]

Pathway: GMP biosynthesis (purine metabolism) in Flavobacterium akiainvivens.
